Gluconeogenesis in Rubrobacter marinus

Class: Carbohydrate biosynthesis. Proteins placed by automatic annotation (unreviewed entries).

Member: fructose-bisphosphatase (EC 3.1.3.11). Genes: GBA65_09410 (A0A6G8PWY4)
  beta-D-fructose 1,6-bisphosphate + H2O = beta-D-fructose 6-phosphate + phosphate [RHEA:11064]
Member: glucose-6-phosphate isomerase (EC 5.3.1.9). Genes: pgi (GBA65_18870, A0A6G8Q1E7)
  alpha-D-glucose 6-phosphate = beta-D-fructose 6-phosphate [RHEA:11816]
Member: triose-phosphate isomerase (EC 5.3.1.1). Genes: tpiA (GBA65_06620, A0A6G8PVK7)
  D-glyceraldehyde 3-phosphate = dihydroxyacetone phosphate [RHEA:18585]
